Pathway: Glyoxylate and dicarboxylate metabolism - Helicoverpa armigera (cotton bollworm)
KEGG pathway haw00630
Organism: Helicoverpa armigera (cotton bollworm) (Eukaryotes > Animals > Insects > Lepidoptera)
Genes are placed on KEGG's reference pathway by orthology. The organism may not use every step.
Class: Metabolism > Carbohydrate metabolism

Photorespiration (module M00532, partly present):
Step 1: D-Ribulose 1,5-bisphosphate => 2-Phosphoglycolate + 3-Phospho-D-glycerate. Reaction R03140. No gene is listed for this step.
Step 2: 2-Phosphoglycolate => Glycolate. 2-Phosphoglycolate + H2O <=> Glycolate + Orthophosphate (R01334, EC 3.1.3.18). Catalysed by phosphoglycolate phosphatase: 110370042.
Step 3: Glycolate + Oxygen <=> Glyoxylate + Hydrogen peroxide (R00475, EC 1.1.3.15). Catalysed by (S)-2-hydroxy-acid oxidase: Hao (110383526).
Step 4: Hydrogen peroxide => Oxygen. 2 Hydrogen peroxide <=> Oxygen + 2 H2O (R00009, EC 1.11.1.6). Catalysed by catalase: Cat (110374239).
Step 5: From the product of step 3: Glyoxylate + L-Glutamate => 2-Oxoglutarate + Glycine. Glycine + 2-Oxoglutarate <=> Glyoxylate + L-Glutamate (R00372, EC 2.6.1.44). Catalysed by alanine-glyoxylate transaminase / (R)-3-amino-2-methylpropionate-pyruvate transaminase: 110375501; alanine-glyoxylate transaminase / serine-glyoxylate transaminase / serine-pyruvate transaminase: 110375874, 126054153.
  Alternative to step 5: Glyoxylate => Glycine. L-Alanine + Glyoxylate <=> Pyruvate + Glycine (R00369, EC 2.6.1.44). Catalysed by alanine-glyoxylate transaminase / (R)-3-amino-2-methylpropionate-pyruvate transaminase: 110375501; alanine-glyoxylate transaminase / serine-glyoxylate transaminase / serine-pyruvate transaminase: 110375874, 126054153.
Step 6: Glycine => L-Serine. 5,10-Methylenetetrahydrofolate + Glycine + H2O <=> Tetrahydrofolate + L-Serine (R00945, EC 2.1.2.1). Catalysed by glycine hydroxymethyltransferase: Shmt (110376519).
Step 7: L-Serine + Glyoxylate <=> Hydroxypyruvate + Glycine (R00588, EC 2.6.1.45). Catalysed by alanine-glyoxylate transaminase / serine-glyoxylate transaminase / serine-pyruvate transaminase: 110375874, 126054153.
Step 8: Hydroxypyruvate => D-Glycerate. D-Glycerate + NAD+ <=> Hydroxypyruvate + NADH + H+ (R01388, EC 1.1.1.81). Catalysed by glyoxylate/hydroxypyruvate reductase: 110373212, 110373222, 110373246. Alternatively: D-Glycerate + NADP+ <=> Hydroxypyruvate + NADPH + H+ (R01392, EC 1.1.1.79, 1.1.1.81). Catalysed by glyoxylate/hydroxypyruvate reductase: 110373212, 110373222, 110373246.
Step 9: D-Glycerate => 3-Phospho-D-glycerate. Reaction R01514. No gene is listed for this step.
Step 10: From the product of step 7: Glycine => Ammonia. Glycine + Tetrahydrofolate + NAD+ <=> 5,10-Methylenetetrahydrofolate + Ammonia + CO2 + NADH + H+ (R01221, EC 1.4.1.27). Catalysed by glycine cleavage system P protein (glycine dehydrogenase): 110378978; dihydrolipoyl dehydrogenase: DLDH (110375297); glycine cleavage system T protein (aminomethyltransferase): 110376822; glycine cleavage system H protein: 110373711, 110379378.

Further reactions:
  Acetyl-CoA => Acetoacetyl-CoA. 2 Acetyl-CoA <=> CoA + Acetoacetyl-CoA (R00238, EC 2.3.1.9). Catalysed by acetyl-CoA C-acetyltransferase: Acat1 (110370258).
  Acetyl-CoA + Oxaloacetate <=> Citrate. Citrate + CoA <=> Acetyl-CoA + H2O + Oxaloacetate (R00351, EC 2.3.3.1). Catalysed by citrate synthase: kdn (110374576).
  (S)-Malate <=> Oxaloacetate. (S)-Malate + NAD+ <=> Oxaloacetate + NADH + H+ (R00342, EC 1.1.1.37). Catalysed by malate dehydrogenase: Mdh1 (110378161), 110380052; malate dehydrogenase: 110371823, 110371826, 110374751, 110375795, Mdh2 (110377017), 110384406.
  Glycolate <=> Glyoxylate. Glycolate + NADP+ <=> Glyoxylate + NADPH + H+ (R00465, EC 1.1.1.79). Catalysed by glyoxylate/hydroxypyruvate reductase: 110373212, 110373222, 110373246.
  L-Glutamate => L-Glutamine. ATP + L-Glutamate + Ammonia <=> ADP + Orthophosphate + L-Glutamine (R00253, EC 6.3.1.2). Catalysed by glutamine synthetase: 110369690, 110379983.
  Hydroxypyruvate <=> 2-Hydroxy-3-oxopropanoate (R01394, EC 5.3.1.22). Catalysed by hydroxypyruvate isomerase: Gip (110376841).
  D-Glycerate => 2-Phospho-D-glycerate. D-Glycerate + ATP <=> 2-Phospho-D-glycerate + ADP (R08572, EC 2.7.1.165). Catalysed by glycerate 2-kinase: 110380297.
  Acetate => Acetyl-CoA. ATP + Acetate + CoA <=> AMP + Diphosphate + Acetyl-CoA (R00235, EC 6.2.1.1). Catalysed by acetyl-CoA synthetase: AcCoAS (110373860).
  N-Formylderivatives => Formate. L-Formylkynurenine + H2O <=> Formate + L-Kynurenine (R01959, EC 3.5.1.9). Catalysed by arylformamidase: Kfase (110381884).

Modules complete in this genome:
  Glycine cleavage system (M00621)
